Organism: Pelagomonas calceolata. Proteins placed by automatic annotation (unreviewed entries).

Member: ribonucleoside-diphosphate reductase (EC 1.17.4.1). Genes: PECAL_3P17350 (A0A8J2SFH4), PECAL_3P21080 (A0A8J2X2V0)
  a 2'-deoxyribonucleoside 5'-diphosphate + [thioredoxin]-disulfide + H2O = a ribonucleoside 5'-diphosphate + [thioredoxin]-dithiol [RHEA:23252]

Pathway: DNA replication (genetic information processing) in Pelagomonas calceolata.
